Lateral root emergence

Organism: Brassica rapa
Source: Plant Reactome R-BRA-9675304; GO: lateral root development (GO:0048527)

Inferred computationally, by protein orthology, from the curated rice pathway; names of forms and residue numbers follow that pathway's proteins.

Parent pathway: Lateral root development

Steps:

Step 1: Expression of ARF3
Outputs: Homologues of ARF15
Compartment: nucleoplasm
Where:
  Homologues of ARF15 = any of A04p031670.1_BraROA, A05p013400.1_BraROA

Members (2): A04p031670.1_BraROA, A05p013400.1_BraROA